Organism: Sphaerochaeta pleomorpha str. Grapes. Proteins placed by automatic annotation (unreviewed entries).

Sub-pathway: protein N(6)-(lipoyl)lysine from lipoate
Step 1 of 2: lipoate--protein ligase (EC 6.3.1.20). Genes: SpiGrapes_1240 (G8QT89)
  L-lysyl-[lipoyl-carrier protein] + (R)-lipoate + ATP = N(6)-[(R)-lipoyl]-L-lysyl-[lipoyl-carrier protein] + AMP + diphosphate + H(+) [RHEA:49288]

Pathway: protein lipoylation via exogenous pathway (protein modification) in Sphaerochaeta pleomorpha str. Grapes.
